Organism: Saccharum spontaneum
Source: MapMan bin assignment (PLAZA 5.0)

Component SecA1 (3):
Sspon.03G0015090-1A, Sspon.03G0015090-2B, Sspon.03G0015090-3C

Component SecY1 (3):
Sspon.06G0008340-1A, Sspon.06G0008340-2C, Sspon.06G0008340-3D

Component SecE1 (2):
Sspon.08G0013360-1A, Sspon.08G0013360-2D

MapMan bin: Protein translocation > chloroplast > thylakoid membrane Sec1 translocation system
Identifier: 23.1.5
Parent bin: Protein translocation > chloroplast
Child terms with annotated genes: Protein translocation > chloroplast > thylakoid membrane Sec1 translocation system > component SecA1 (3); Protein translocation > chloroplast > thylakoid membrane Sec1 translocation system > component SecY1 (3); Protein translocation > chloroplast > thylakoid membrane Sec1 translocation system > component SecE1 (2)
